Organism: Candidatus Erwinia haradaeae. Proteins placed by automatic annotation (unreviewed entries).

Sub-pathway: 7,8-dihydroneopterin triphosphate from GTP
Step 1 of 1: GTP cyclohydrolase I (EC 3.5.4.16). Genes: folE (ERCIPSTX3056_453, A0A451DKB8)
  GTP + H2O = 7,8-dihydroneopterin 3'-triphosphate + formate + H(+) [RHEA:17473]

Pathway: 7,8-dihydroneopterin triphosphate biosynthesis (cofactor biosynthesis) in Candidatus Erwinia haradaeae.
